7,8-dihydroneopterin triphosphate biosynthesis in Anolis carolinensis

Class: Cofactor biosynthesis. Proteins placed by automatic annotation (unreviewed entries).

Sub-pathway: 7,8-dihydroneopterin triphosphate from GTP
Step 1 of 1: GTP cyclohydrolase I (EC 3.5.4.16). Genes: LOC100560114 (A0A803TUK4)
  GTP + H2O = 7,8-dihydroneopterin 3'-triphosphate + formate + H(+) [RHEA:17473]
